# LTBP1
Organism: Homo sapiens

Predicted complexes listed under this subunit:
1. BCHE, LOXL1, LTBP1, PRIMA1 [hu.MAP3]